Organism: Musa acuminata
Source: MapMan bin assignment (PLAZA 5.0)

Genes assigned to this bin (14):
Ma01_g15940, Ma02_g08590, Ma02_g13360, Ma02_g20400, Ma04_g22790, Ma04_g35900, Ma05_g10530, Ma05_g23100, Ma06_g16500, Ma08_g26610, Ma08_g31490, Ma09_g17640, Ma10_g14030, Ma11_g19560

MapMan bin: RNA biosynthesis > transcriptional regulation > transcription factor (LIM)
Identifier: 15.5.39
Parent bin: RNA biosynthesis > transcriptional regulation
